Carbohydrate metabolism > starch metabolism > degradation > hydrolysis and phosphorolysis > amylase activities > alpha amylase
Punica granatum, MapMan bin assignment (PLAZA 5.0)

Identifier: 3.2.3.3.1.1
Parent bin: Carbohydrate metabolism > starch metabolism > degradation > hydrolysis and phosphorolysis > amylase activities

Genes assigned to this bin (4):
PGR031G0893 PGR031G3452 PGR119G1594 PGR142G4423
